Lactobacillus kefiri strain OG2 (Tjmoutinho/Lactobacillus): Tryptophan metabolism
Organism: Lentilactobacillus kefiri
4 reactions and 3 genes.
The model file names no subsystems; reactions are grouped by the subsystem or pathway that their identifiers have in BiGG, VMH, KEGG or MetaCyc, so a group may be only a fragment of its pathway.

reaction | equation | compartment | EC | gene rule | PMID
rxn03366 | H2O + NADP + 5-(2'-Formylethyl)-4,6-dihydroxypicolinate ⇌ NADPH + 2 H+ + 5-(2'-Carboxyethyl)-4,6-dihydroxypicolinate | cytosol | 1.2.1.- | 33962_._5_._peg_._1735 | -
rxn03365 | H2O + NAD + 5-(2'-Formylethyl)-4,6-dihydroxypicolinate ⇌ NADH + 2 H+ + 5-(2'-Carboxyethyl)-4,6-dihydroxypicolinate | cytosol | 1.2.1.- | 33962_._5_._peg_._1735 | -
2-oxoadipate dehydrogenase complex | NAD + CoA + H+ + 2-Oxoadipate ⇌ NADH + CO2 + Glutaryl-CoA | cytosol | 1.2.4.2, 1.8.1.4, 2.3.1.61 | 33962_._5_._peg_._2174 | -
Indole-3-acetamide amidohydrolase | H2O + Indole-3-acetamide → NH3 + Indoleacetate | cytosol | 3.5.1.4 | 33962_._5_._peg_._272 | -